Organism: Lotus japonicus
Source: PlantRegMap
Method: promoter motif matches that lie in conserved elements or pass the FunTFBS conservation filter

Targets with a functional binding site (FunTFBS) (241):
Lj1g3v2038790, Lj0g3v0362719, Lj0g3v0358599, Lj1g3v0084860, Lj0g3v0159519, Lj0g3v0184549, Lj6g3v1093300, Lj3g3v3376150, Lj3g3v0965780, Lj6g3v0412680, Lj3g3v2172710, Lj6g3v1319720, Lj2g3v0636330, Lj4g3v2263880, Lj0g3v0272739, Lj0g3v0142839, Lj4g3v3112900, Lj0g3v0292659, Lj2g3v3106180, Lj5g3v0471400, Lj0g3v0206689, Lj1g3v3023740, Lj3g3v3006410, Lj5g3v1598470, Lj0g3v0191139,
Lj0g3v0319079, Lj4g3v1289550, Lj0g3v0254549, Lj2g3v0632130, Lj5g3v1794700, Lj2g3v2610970, Lj4g3v0340950, Lj0g3v0112069, Lj2g3v1902120, Lj1g3v4129300, Lj6g3v2006390, Lj1g3v1486360, Lj1g3v0095010, Lj5g3v2027210, Lj5g3v1550020, Lj5g3v2246070, Lj0g3v0354569, Lj2g3v3319090, Lj1g3v4316380, Lj0g3v0000049, Lj0g3v0306799, Lj0g3v0055289, Lj2g3v2878400, Lj0g3v0010969, Lj6g3v2256790,
Lj5g3v1866730, Lj5g3v0746850, Lj3g3v3376160, Lj6g3v2258840, Lj3g3v2517630, Lj3g3v0824710, Lj0g3v0263559, Lj6g3v1538070, Lj1g3v1387030, Lj3g3v3154050, Lj0g3v0337689, Lj0g3v0264109, Lj0g3v0362219, Lj2g3v0435510, Lj3g3v1680410, Lj1g3v1899580, Lj1g3v3476140, Lj1g3v1731270, Lj1g3v1819850, Lj0g3v0253319, Lj2g3v3022930, Lj0g3v0305269, Lj3g3v3376290, Lj3g3v0461570, Lj3g3v3754400,
Lj1g3v0410130, Lj4g3v0435290, Lj0g3v0257179, Lj0g3v0184539, Lj6g3v1742790, Lj0g3v0150339, Lj3g3v0965770, Lj0g3v0059359, Lj1g3v0116660, Lj1g3v2581080, Lj0g3v0148399, Lj2g3v2002380, Lj0g3v0082729, Lj5g3v1601820, Lj1g3v0094980, Lj0g3v0060079, Lj0g3v0117979, Lj3g3v1296980, Lj1g3v5062670, Lj1g3v1559010, Lj1g3v0410140, Lj0g3v0100739, Lj2g3v1391600, Lj4g3v0685320, Lj3g3v0129260,
Lj4g3v2858510, Lj3g3v1132380, Lj5g3v1015190, Lj0g3v0262729, Lj3g3v0428850, Lj0g3v0140699, Lj4g3v1684360, Lj3g3v3313890, Lj1g3v4081820, Lj4g3v0938840, Lj4g3v2351040, Lj2g3v1728900, Lj0g3v0221269, Lj0g3v0083779, Lj3g3v0755780, Lj0g3v0339969, Lj1g3v3343880, Lj0g3v0056379, Lj3g3v0420610, Lj3g3v0323350, Lj3g3v0681700, Lj3g3v3465510, Lj0g3v0017589, Lj0g3v0303629, Lj4g3v0120400,
Lj1g3v1076690, Lj0g3v0342649, Lj6g3v2218370, Lj1g3v3330040, Lj1g3v0095040, Lj1g3v4703010, Lj3g3v2212500.2, Lj5g3v1415370, Lj1g3v3022320, Lj5g3v2289040, Lj3g3v2995640, Lj1g3v1147550, Lj1g3v4902140, Lj2g3v1757060, Lj1g3v4467830, Lj0g3v0191989, Lj5g3v0508090, Lj1g3v4081810, Lj6g3v1093440, Lj2g3v1728910, Lj0g3v0297149, Lj0g3v0101939, Lj0g3v0228359, Lj6g3v1886560, Lj6g3v1491430,
Lj0g3v0253339, Lj3g3v1617190, Lj5g3v0711010, Lj4g3v2800420, Lj3g3v0719960, Lj3g3v2745080, Lj5g3v2113490, Lj0g3v0127159, Lj1g3v3975580, Lj6g3v1826350, Lj0g3v0256799, Lj1g3v1147540, Lj4g3v0424250, Lj0g3v0195859, Lj0g3v0073409, Lj5g3v0506930, Lj1g3v2377980, Lj4g3v2296130, Lj6g3v1883480, Lj4g3v1759390, Lj0g3v0173579, Lj2g3v2599940, Lj5g3v1118430, Lj5g3v2193900, Lj0g3v0274529,
Lj2g3v1252520, Lj0g3v0303619, Lj0g3v0325459, Lj2g3v1080730, Lj0g3v0263569, Lj0g3v0189859, Lj1g3v0873000, Lj6g3v2043200, Lj1g3v4058630, Lj6g3v1918250, Lj1g3v3102660, Lj0g3v0256779, Lj5g3v0659760, Lj0g3v0081799, Lj1g3v1965120, Lj4g3v1151760, Lj4g3v0385840, Lj6g3v1721640, Lj5g3v1793350, Lj4g3v0880240, Lj0g3v0215569, Lj1g3v5020840, Lj0g3v0104339, Lj1g3v0826050, Lj0g3v0158299,
Lj5g3v1774610, Lj3g3v2838420, Lj3g3v3689940, Lj0g3v0158309, Lj3g3v2039900, Lj5g3v0310150, Lj1g3v2280630, Lj2g3v3034080, Lj0g3v0199849, Lj4g3v1389290, Lj6g3v1886550, Lj0g3v0038109, Lj5g3v1988690, Lj0g3v0103379, Lj1g3v3478240, Lj1g3v4863070, Lj0g3v0175819, Lj0g3v0056389, Lj0g3v0107249, Lj5g3v0670160, Lj6g3v0920070, Lj0g3v0324699, Lj6g3v2017530, Lj4g3v2298220, Lj0g3v0010989,
Lj6g3v1887730, Lj0g3v0054499, Lj0g3v0270659, Lj0g3v0322559, Lj2g3v3334930, Lj2g3v1550410, Lj0g3v0000059, Lj0g3v0117989, Lj6g3v1786790, Lj3g3v0421680, Lj0g3v0170539, Lj0g3v0253329, Lj0g3v0143619, Lj2g3v2843640, Lj1g3v4579410, Lj1g3v0415130

Targets with a motif in a conserved element (330):
Lj0g3v0362099, Lj0g3v0349669, Lj1g3v2444980, Lj6g3v0390140, Lj4g3v2526060, Lj3g3v2987120, Lj6g3v1692430, Lj0g3v0332779, Lj0g3v0164159, Lj5g3v2013830, Lj0g3v0360149, Lj3g3v0459900, Lj0g3v0272519, Lj0g3v0340009, Lj1g3v1686800, Lj0g3v0079989, Lj0g3v0350639, Lj0g3v0347749, Lj5g3v1602290, Lj0g3v0355859, Lj0g3v0299409, Lj0g3v0335969, Lj2g3v0126210, Lj0g3v0344079, Lj1g3v2964780,
Lj0g3v0269599, Lj2g3v3071910, Lj1g3v3465980, Lj0g3v0182389, Lj4g3v2214800, Lj0g3v0324799, Lj0g3v0298479, Lj2g3v3413440, Lj1g3v5010660, Lj1g3v4434240, Lj0g3v0327849, Lj0g3v0198619, Lj0g3v0301949, Lj0g3v0292189, Lj4g3v0486190, Lj2g3v2843760, Lj0g3v0312729, Lj0g3v0324839, Lj0g3v0344789, Lj5g3v0065660, Lj0g3v0351549, Lj2g3v1757360, Lj2g3v1499390, Lj0g3v0289579, Lj0g3v0334189,
Lj4g3v2172980, Lj0g3v0312789, Lj5g3v1815210, Lj0g3v0333409, Lj0g3v0217229, Lj1g3v4483640, Lj0g3v0353239, Lj0g3v0308289, Lj2g3v0621850, Lj0g3v0217419, Lj1g3v4955230, Lj0g3v0357519, Lj0g3v0003589, Lj0g3v0270089, Lj0g3v0362909, Lj0g3v0303089, Lj0g3v0319259, Lj2g3v1337460, Lj4g3v2140200, Lj0g3v0070719, Lj2g3v2002690, Lj0g3v0013879, Lj0g3v0346939, Lj0g3v0331679, Lj1g3v4575250,
Lj0g3v0326789, Lj5g3v1003810, Lj1g3v1465210, Lj0g3v0319849, Lj2g3v1451700, Lj3g3v0850570, Lj0g3v0362909.4, Lj5g3v0724730, Lj0g3v0306039, Lj5g3v2258540, Lj1g3v4717470, Lj0g3v0310319, Lj1g3v3182420, Lj5g3v1602320, Lj1g3v4694290, Lj0g3v0293029, Lj0g3v0352589, Lj3g3v2658850, Lj0g3v0289009, Lj0g3v0288979, Lj0g3v0323009, Lj0g3v0363769, Lj0g3v0314839, Lj0g3v0049109, Lj0g3v0324259,
Lj0g3v0003699, Lj0g3v0289369, Lj0g3v0360179, Lj0g3v0221479, Lj0g3v0214579, Lj0g3v0339389, Lj3g3v2664380, Lj0g3v0332809, Lj0g3v0298849, Lj0g3v0332829, Lj0g3v0356719, Lj3g3v2320500, Lj4g3v0486250, Lj1g3v3024170, Lj0g3v0360439, Lj0g3v0325349, Lj0g3v0316859, Lj0g3v0336819, Lj0g3v0056779, Lj0g3v0358189, Lj0g3v0343199, Lj0g3v0343739, Lj0g3v0327829, Lj0g3v0295479, Lj2g3v2971700,
Lj0g3v0260179, Lj0g3v0309709, Lj0g3v0324809, Lj0g3v0364079, Lj0g3v0317129, Lj4g3v3111700, Lj0g3v0330889, Lj0g3v0325219, Lj0g3v0360159, Lj0g3v0305289, Lj0g3v0062149, Lj1g3v2512570, Lj0g3v0344169, Lj0g3v0357499, Lj0g3v0324459, Lj4g3v1983370, Lj6g3v1126390, Lj0g3v0299809, Lj1g3v0948720, Lj0g3v0212309, Lj2g3v1984710, Lj0g3v0295839, Lj1g3v2811580, Lj4g3v1659950, Lj0g3v0267339,
Lj2g3v1425540, Lj1g3v0695040, Lj3g3v1680470, Lj0g3v0223059, Lj3g3v2658860, Lj0g3v0323339, Lj0g3v0342199, Lj1g3v1810070, Lj4g3v1327430, Lj0g3v0289789, Lj4g3v3115030, Lj3g3v3236600, Lj3g3v3338330, Lj0g3v0119709, Lj2g3v2647220, Lj1g3v1316900, Lj1g3v4864280, Lj1g3v4955240, Lj1g3v4575260, Lj3g3v0460910, Lj0g3v0291439, Lj0g3v0362909.5, Lj1g3v0695030, Lj0g3v0347819, Lj1g3v1816680,
Lj0g3v0362529, Lj0g3v0354099, Lj2g3v1414880, Lj0g3v0311029, Lj3g3v0002140, Lj0g3v0361969, Lj4g3v2895420, Lj0g3v0152399, Lj0g3v0319819, Lj0g3v0341719, Lj0g3v0290099, Lj0g3v0325229, Lj0g3v0350649, Lj0g3v0333469, Lj0g3v0332789, Lj0g3v0308209, Lj0g3v0335099, Lj5g3v0890580, Lj1g3v2534820, Lj0g3v0345359, Lj1g3v4864310, Lj1g3v4865380, Lj3g3v2062690, Lj0g3v0332069, Lj0g3v0325009,
Lj6g3v1126380, Lj1g3v3477190, Lj1g3v1526260, Lj0g3v0005399, Lj0g3v0003629, Lj0g3v0333599, Lj0g3v0332079, Lj0g3v0343339, Lj0g3v0319359, Lj0g3v0305249, Lj0g3v0154849, Lj0g3v0336729, Lj0g3v0330579, Lj0g3v0360189, Lj3g3v2476580, Lj2g3v1613140, Lj0g3v0362759, Lj0g3v0352559, Lj0g3v0362089, Lj0g3v0334199, Lj2g3v1468400, Lj0g3v0347999, Lj0g3v0179009, Lj0g3v0332819, Lj4g3v0450340,
Lj0g3v0267349, Lj0g3v0003619, Lj0g3v0361019, Lj2g3v1705470, Lj0g3v0359769, Lj0g3v0364179, Lj0g3v0003599, Lj5g3v0123230, Lj2g3v0345060, Lj0g3v0312169, Lj3g3v2341000, Lj0g3v0350709, Lj0g3v0290659, Lj0g3v0364209, Lj0g3v0282109, Lj1g3v1478290, Lj5g3v2029660, Lj0g3v0339539, Lj0g3v0311379, Lj4g3v1512520, Lj2g3v2002700, Lj5g3v1003620, Lj4g3v0831020, Lj0g3v0059389, Lj0g3v0332769,
Lj6g3v1934040, Lj0g3v0003579, Lj0g3v0317919, Lj0g3v0340729, Lj5g3v2056280, Lj0g3v0349969, Lj0g3v0340609, Lj0g3v0323599, Lj0g3v0295759, Lj0g3v0341029, Lj2g3v0126220, Lj0g3v0003559, Lj0g3v0352519, Lj0g3v0291689, Lj0g3v0288919, Lj1g3v0749150, Lj0g3v0328149, Lj1g3v1787660, Lj3g3v2212500, Lj3g3v1855530, Lj0g3v0298439, Lj0g3v0289709, Lj0g3v0258009, Lj1g3v4578560, Lj0g3v0297039,
Lj0g3v0308299, Lj0g3v0318479, Lj4g3v0586770, Lj0g3v0186669, Lj0g3v0319509, Lj0g3v0311899, Lj0g3v0307269, Lj0g3v0350989, Lj0g3v0340739, Lj0g3v0114109, Lj0g3v0337989, Lj0g3v0307089, Lj0g3v0257439, Lj0g3v0348459, Lj0g3v0311789, Lj1g3v0998710, Lj0g3v0348099, Lj1g3v1788080, Lj0g3v0361009, Lj3g3v1010900, Lj0g3v0345719, Lj0g3v0298709, Lj1g3v3076180, Lj0g3v0336569, Lj4g3v3081750,
Lj0g3v0342969, Lj0g3v0358099, Lj5g3v2013770, Lj0g3v0315119, Lj6g3v0635240, Lj0g3v0289799, Lj0g3v0355579, Lj0g3v0329409, Lj2g3v2560000, Lj0g3v0349729, Lj0g3v0083509, Lj0g3v0348009, Lj2g3v1691070, Lj0g3v0337289, Lj0g3v0329429, Lj1g3v2808070, Lj0g3v0307149, Lj0g3v0312179, Lj0g3v0204389, Lj0g3v0355569, Lj0g3v0011729, Lj0g3v0352529, Lj1g3v2418700, Lj0g3v0360429, Lj0g3v0300959,
Lj5g3v1014710, Lj3g3v3200800, Lj0g3v0282449, Lj0g3v0358069, Lj0g3v0310799

Regulon: Lj5g3v0769560 targets
